Organism: Vibrio quintilis. Proteins placed by automatic annotation (unreviewed entries).

Member: D-alanine--D-alanine ligase (EC 6.3.2.4). Genes: ddl (VQ7734_00160, A0A1M7YPN7)
  2 D-alanine + ATP = D-alanyl-D-alanine + ADP + phosphate + H(+) [RHEA:11224]
Member: UDP-N-acetylmuramate dehydrogenase (EC 1.3.1.98). Genes: murB (VQ7734_03798, A0A1M7YZD9)
  UDP-N-acetyl-alpha-D-muramate + NADP(+) = UDP-N-acetyl-3-O-(1-carboxyvinyl)-alpha-D-glucosamine + NADPH + H(+) [RHEA:12248]
Member: glutamate racemase (EC 5.1.1.3). Genes: murI_2 (VQ7734_02991, A0A1M7YXA5)
  L-glutamate = D-glutamate [RHEA:12813]
Member: UDP-N-acetylmuramoyl-L-alanine--D-glutamate ligase (EC 6.3.2.9). Genes: murD (VQ7734_02486, A0A1M7YVL8)
  UDP-N-acetyl-alpha-D-muramoyl-L-alanine + D-glutamate + ATP = UDP-N-acetyl-alpha-D-muramoyl-L-alanyl-D-glutamate + ADP + phosphate + H(+) [RHEA:16429]
Member: UDP-N-acetylglucosamine 1-carboxyvinyltransferase (EC 2.5.1.7). Genes: murA (VQ7734_00599, A0A1M7YQF3)
  phosphoenolpyruvate + UDP-N-acetyl-alpha-D-glucosamine = UDP-N-acetyl-3-O-(1-carboxyvinyl)-alpha-D-glucosamine + phosphate [RHEA:18681]
Member: UDP-N-acetylmuramate--L-alanine ligase (EC 6.3.2.8). Genes: murC (VQ7734_02483, A0A1M7YVT3)
  UDP-N-acetyl-alpha-D-muramate + L-alanine + ATP = UDP-N-acetyl-alpha-D-muramoyl-L-alanine + ADP + phosphate + H(+) [RHEA:23372]
Member: UDP-N-acetylmuramoyl-L-alanyl-D-glutamate--2,6-diaminopimelate ligase (EC 6.3.2.13). Genes: murE (VQ7734_02489, A0A1M7YVM0)
  UDP-N-acetyl-alpha-D-muramoyl-L-alanyl-D-glutamate + meso-2,6-diaminopimelate + ATP = UDP-N-acetyl-alpha-D-muramoyl-L-alanyl-gamma-D-glutamyl-meso-2,6-diaminopimelate + ADP + phosphate + H(+) [RHEA:23676]
Member: peptidoglycan glycosyltransferase (EC 2.4.99.28). Genes: mrcA (VQ7734_00487, A0A1M7YQ66), mrcB (VQ7734_01033, A0A1M7YRR6), ftsW (VQ7734_02485, A0A1M7YW50), mrdB (VQ7734_03772, A0A1M7YZM5), pbpF (VQ7734_03944, A0A1M7YZZ8)
  [GlcNAc-(1->4)-Mur2Ac(oyl-L-Ala-gamma-D-Glu-L-Lys-D-Ala-D-Ala)](n)-di-trans,octa-cis-undecaprenyl diphosphate + beta-D-GlcNAc-(1->4)-Mur2Ac(oyl-L-Ala-gamma-D-Glu-L-Lys-D-Ala-D-Ala)-di-trans,octa-cis-undecaprenyl diphosphate = [GlcNAc-(1->4)-Mur2Ac(oyl-L-Ala-gamma-D-Glu-L-Lys-D-Ala-D-Ala)](n+1)-di-trans,octa-cis-undecaprenyl diphosphate + di-trans,octa-cis-undecaprenyl diphosphate + H(+) [RHEA:23708]
Member: UDP-N-acetylmuramoyl-tripeptide--D-alanyl-D-alanine ligase (EC 6.3.2.10). Genes: murF (VQ7734_02488, A0A1M7YVN0)
  D-alanyl-D-alanine + UDP-N-acetyl-alpha-D-muramoyl-L-alanyl-gamma-D-glutamyl-meso-2,6-diaminopimelate + ATP = UDP-N-acetyl-alpha-D-muramoyl-L-alanyl-gamma-D-glutamyl-meso-2,6-diaminopimeloyl-D-alanyl-D-alanine + ADP + phosphate + H(+) [RHEA:28374]
Member: phospho-N-acetylmuramoyl-pentapeptide-transferase (EC 2.7.8.13). Genes: mraY (VQ7734_02487, A0A1M7YVW3)
  UDP-N-acetyl-alpha-D-muramoyl-L-alanyl-gamma-D-glutamyl-meso-2,6-diaminopimeloyl-D-alanyl-D-alanine + di-trans,octa-cis-undecaprenyl phosphate = di-trans,octa-cis-undecaprenyl diphospho-N-acetyl-alpha-D-muramoyl-L-alanyl-D-glutamyl-meso-2,6-diaminopimeloyl-D-alanyl-D-alanine + UMP [RHEA:28386]
Member: undecaprenyldiphospho-muramoylpentapeptide beta-N-acetylglucosaminyltransferase (EC 2.4.1.227). Genes: murG (VQ7734_02484, A0A1M7YVT4)
  di-trans,octa-cis-undecaprenyl diphospho-N-acetyl-alpha-D-muramoyl-L-alanyl-D-glutamyl-meso-2,6-diaminopimeloyl-D-alanyl-D-alanine + UDP-N-acetyl-alpha-D-glucosamine = di-trans,octa-cis-undecaprenyl diphospho-[N-acetyl-alpha-D-glucosaminyl-(1->4)]-N-acetyl-alpha-D-muramoyl-L-alanyl-D-glutamyl-meso-2,6-diaminopimeloyl-D-alanyl-D-alanine + UDP + H(+) [RHEA:31227]
Other members. Genes: ycfS (VQ7734_00301, A0A1M7YPN6), murJ (VQ7734_00972, A0A1M7YRM4), ftsI (VQ7734_02490, A0A1M7YVV2), VQ7734_03293 (A0A1M7YY94), spoVD (VQ7734_03771, A0A1M7YZD1), dacA (VQ7734_03774, A0A1M7YZI2)

Pathway: peptidoglycan biosynthesis (cell wall biogenesis) in Vibrio quintilis.
